Organism: Elaeis guineensis
Source: MapMan bin assignment (PLAZA 5.0)

Component (4):
p5.00_sc00567_p0001, p5.00_sc00074_p0036, p5.00_sc00071_p0127, p5.00_sc00011_p0189

Component Sec24 (4):
p5.00_sc00125_p0014, p5.00_sc00061_p0064, p5.00_sc00008_p0196, p5.00_sc00229_p0027

MapMan bin: Vesicle trafficking > ER export trafficking > Coat protein II (COPII) coatomer machinery > coat protein complex > Sec23/24 cargo adaptor subcomplex
Identifier: 22.1.1.1.3
Parent bin: Vesicle trafficking > ER export trafficking > Coat protein II (COPII) coatomer machinery > coat protein complex
Child terms with annotated genes: Vesicle trafficking > ER export trafficking > Coat protein II (COPII) coatomer machinery > coat protein complex > Sec23/24 cargo adaptor subcomplex > component Sec23 (4); Vesicle trafficking > ER export trafficking > Coat protein II (COPII) coatomer machinery > coat protein complex > Sec23/24 cargo adaptor subcomplex > component Sec24 (4)
